MapMan bin: Coenzyme metabolism > phylloquinone biosynthesis > 2-phytyl-1,4-naphthoquinone methyltransferase (MenG)
Species: Fragaria vesca
Database: MapMan bin assignment (PLAZA 5.0)
Identifier: 7.14.8
Parent bin: Coenzyme metabolism > phylloquinone biosynthesis

Genes assigned to this bin (2):
- FvH4_4g26060
- FvH4_4g26080
